Disease: nephrotic syndrome type 8
Species: Mus musculus
Database: Rat Genome Database disease ontology annotations
Description: A familial nephrotic syndrome characterized by neonatal or early childhood onset steroid resistant renal disease that has material basis in homozygous or compound heterozygous mutation in the ARHGDIA gene on chromosome 17q25.
Identifier: DOID:0080389
Synonyms: ARHGDIA-RELATED CONDITION; NPHS8
Parent terms: is a autosomal recessive disease; is a familial nephrotic syndrome
Evidence codes: ISO sequence orthology

Genes annotated directly (1):
- Arhgdia (Rho GDP dissociation inhibitor alpha): ISO from OMIM; ISO from ClinVar PMID:25741868
